Pathway: Two-component system - Flammeovirga sp. MY04
KEGG pathway flm02020
Organism: Flammeovirga sp. MY04 (Prokaryotes > Bacteria > Bacteroidota > Flammeovirga)
Derived from the reference map by orthology, which does not show that the pathway is active here.
Class: Environmental Information Processing > Signal transduction

Two-component signal transduction systems enable bacteria to sense, respond, and adapt to changes in their environment or in their intracellular state. Each two-component system consists of a sensor protein-histidine kinase (HK) and a response regulator (RR). In the prototypical two-component pathway, the sensor HK phosphorylates its own conserved His residue in response to a signal(s) in the environment. Subsequently, the phosphoryl group of HK is transferred onto a specific Asp residue on the RR. The activated RR can then effect changes in cellular physiology, often by regulating gene expression. Two-component pathways thus often enable cells to sense and respond to stimuli by inducing changes in transcription.

[Interactions and regulation (reference wiring, genes placed by orthology)]
  Orthophosphate is linked to MY04_1591 [phoR]/MY04_1919 [phoR] (relation type not given).
  MY04_1591 [phoR]/MY04_1919 [phoR] activates MY04_1590 [phoB1] by phosphorylation.
  L-Fucose is linked to MY04_4988 [fusK] (relation type not given).
  MY04_1540 [liaR] induces expression of MY04_1540 [liaR].
  The complex of MY04_3625 [cheA] + MY04_2773 [mcp] + MY04_3623 [cheW] activates MY04_3624 [cheY] and MY04_1677 [cheB]/MY04_1853 [cheBR] by phosphorylation.
  MY04_1677 [cheB]/MY04_1853 [cheBR] inhibits MY04_2773 [mcp] by demethylation.
  MY04_1676 [cheR]/MY04_1853 [cheBR] activates MY04_2773 [mcp] by methylation.

[Genes]
  MY04_1591: sensor histidine kinase [K07636; EC 2.7.13.3]
  MY04_1919: hypothetical protein [K07636; EC 2.7.13.3]
  MY04_1590: response regulator transcription factor [K07658]
  MY04_0586: phosphate ABC transporter substrate-binding protein [K02040]
  MY04_2158: Do family serine endopeptidase [K04771; EC 3.4.21.107]
  MY04_0874: efflux RND transporter periplasmic adaptor subunit [K07798]
  MY04_0872: efflux RND transporter permease subunit [K07787]
  MY04_1283: heme A synthase [K02259; EC 1.17.99.9]
  dnaA (MY04_06055): chromosomal replication initiator protein DnaA [K02313]
  MY04_0551: M15 family metallopeptidase [K08641; EC 3.4.13.22]
  MY04_0758: M15 family metallopeptidase [K07260; EC 3.4.17.14]
  MY04_2869: CoA ester lyase [K01644; EC 4.1.3.34]
  MY04_1419: PAS domain-containing protein [K07675; EC 2.7.13.3]
  MY04_4988: sensor histidine kinase [K20263; EC 2.7.13.3]
  MY04_1540: response regulator transcription factor [K11618]
  MY04_0430: glutamine synthetase [K01915; EC 6.3.1.2]
  MY04_1559: glutamine synthetase type III [K01915; EC 6.3.1.2]
  MY04_4003: glutamine synthetase type III [K01915; EC 6.3.1.2]
  MY04_1563: acetyl-CoA C-acyltransferase [K00626; EC 2.3.1.9]
  rpoN (MY04_1820): RNA polymerase factor sigma-54 [K03092]
  MY04_1676: protein-glutamate O-methyltransferase CheR [K00575; EC 2.1.1.80]
  MY04_1853: hypothetical protein [K13924; EC 2.1.1.80, 3.1.1.61]
  MY04_2773: PAS domain S-box protein [K03406]
  MY04_3623: purine-binding chemotaxis protein CheW [K03408]
  MY04_3625: chemotaxis protein CheA [K03407; EC 2.7.13.3]
  MY04_3624: response regulator [K03413]
  MY04_1677: chemotaxis protein CheB [K03412; EC 3.1.1.61, 3.5.1.44]
  MY04_3704: TRAP transporter substrate-binding protein [K11688]
  MY04_1508: TRAP transporter small permease subunit [K11689]
  MY04_1509: TRAP transporter large permease subunit [K11690]
  MY04_2338: response regulator [K10914]
  MY04_4092: glutaminase [K01425; EC 3.5.1.2]
  ccoN (MY04_3781): cytochrome-c oxidase, cbb3-type subunit I [K15862; EC 7.1.1.9]
  MY04_3782: cbb3-type cytochrome c oxidase subunit 3 [K00407]
  MY04_3784: c-type cytochrome [K00406]
  MY04_4634: cytochrome ubiquinol oxidase subunit I [K00425; EC 7.1.1.7]
  cydB (MY04_4633): cytochrome d ubiquinol oxidase subunit II [K00426; EC 7.1.1.7]
  MY04_0275: TolC family protein [K12340]
  MY04_0602: TolC family protein [K12340]
  MY04_1086: TolC family protein [K12340]
  MY04_1453: TolC family protein [K12340]
  MY04_2757: TolC family protein [K12340]
  MY04_2957: TolC family protein [K12340]
  MY04_3177: TolC family protein [K12340]
  MY04_3573: TolC family protein [K12340]
  MY04_4468: TolC family protein [K12340]
  MY04_4971: TolC family protein [K12340]
  MY04_5195: TolC family protein [K12340]
  MY04_5470: TolC family protein [K12340]
  MY04_0507: hypothetical protein [K01991]
  MY04_1555: low molecular weight phosphotyrosine protein phosphatase [K25307; EC 3.1.3.48]
  MY04_0508: polysaccharide biosynthesis tyrosine autokinase [K16692; EC 2.7.10.3]
  MY04_3224: polysaccharide biosynthesis tyrosine autokinase [K16692; EC 2.7.10.3]
  MY04_0191: glycoside hydrolase family 5 protein [K01179; EC 3.2.1.4]
  MY04_0310: RNA polymerase sigma-70 factor [K23514]
  MY04_2566: RNA polymerase sigma-70 factor [K23514]
  MY04_0309: DUF4974 domain-containing protein [K07165]

[Compounds on the reference map, across all species]
Oxygen; Orthophosphate; L-Glutamate; D-Glucose; Manganese; Oxaloacetate; Zinc cation; Succinate; L-Aspartate; L-Glutamine; Copper; Nitrite; D-Glucose 6-phosphate; Fumarate; (S)-Malate; Citrate; Acetoacetate; CO; Potassium cation; Nitrate; Hydrogen; Nickel; Magnesium cation; Ubiquinone; Nitric oxide; L-Noradrenaline; Nitrogen; L-Adrenaline; Menaquinone; L-Fucose; Trimethylamine N-oxide; Bacitracin; Tetrathionate; (3R)-3-Hydroxydodecanoyl-[acyl-carrier protein]; 2-Demethylmenaquinone; Fe-enterobactin; Vancomycin; Lead; Polymyxin B; N-(3-(S)-Hydroxybutyryl)homoserine lactone; 3-Hydroxy-palmitic acid methyl ester; Ramoplanin A2; Colistin sulfate; Fe3+; AI-2; 3',5'-Cyclic diGMP; CAI-1; 12-Methyltetradecanoic acid; cis-11-Methyl-2-dodecenoic acid; AIP-1; CSP; AIP-2; AIP-3; AIP-4; AgrD1 peptide

[Related pathways]
  Oxidative phosphorylation; Peptidoglycan biosynthesis; Nitrogen metabolism; Bacterial chemotaxis; Flagellar assembly; Bacterial secretion system
